Bacterial chemotaxis - Borrelia recurrentis
KEGG pathway bre02030
Organism: Borrelia recurrentis (Prokaryotes > Bacteria > Spirochaetota > Borrelia)
The steps and any description are KEGG's general ones. This genome's genes are matched to them by orthology.
Class: Cellular Processes > Cell motility

Chemotaxis is the process by which cells sense chemical gradients in their environment and then move towards more favorable conditions. In chemotaxis, events at the receptors control autophosphorylation of the CheA histidine kinase, and the phosphohistidine is the substrate for the response regulator CheY, which catalyzes the transfer of the phosphoryl group to a conserved aspartate. The resulting CheY-P can interact with the switch mechanism in the motor. This interaction causes a change in behavior, such as in direction or speed of rotation of flagella.

[Interactions and regulation (reference wiring, genes placed by orthology)]
- cheA-1/cheA-2 activates cheY-1/cheY-2/cheY3 and cheB-1/cheB-2 by phosphorylation.
- cheB-1/cheB-2 activates and inhibits mcp-1 group (mcp-1, mcp-2, mcp-3, mcp-4, mcp-5) by demethylation.
- mcp-1 group activates the complex of cheW-1/cheW-2/cheW-3 + cheA-1/cheA-2.
- cheY-1/cheY-2/cheY3 acts indirectly on the complex of fliN + fliM + fliG-1/fliG-2.
- The complex of fliN + fliM + fliG-1/fliG-2 acts indirectly on the complex of motA + motB.
- BRE_610 [cheD] activates mcp-1 group.
- cheR-2/cheR-1 activates and inhibits mcp-1 group by methylation.
- cheX inhibits cheY-1/cheY-2/cheY3 by dephosphorylation.
- fliN inhibits cheY-1/cheY-2/cheY3 by dephosphorylation.

[Genes]
- fliG-1 (BRE_221): flagellar motor switch protein [K02410]
- fliN (BRE_284): flagellar motor switch protein [K02417]
- fliM (BRE_285): flagellar motor switch protein [K02416]
- motB (BRE_287): flagellar motor rotation protein B [K02557]
- motA (BRE_288): flagellar motor rotation protein A [K02556]
- fliG-2 (BRE_297): flagellar motor switch protein [K02410]
- cheW-1 (BRE_319): purine-binding chemotaxis protein [K03408]
- cheR-2 (BRE_412): chemotaxis protein methyltransferase [K00575; EC 2.1.1.80]
- cheB-1 (BRE_413): protein-glutamate methylesterase [K03412; EC 3.1.1.61, 3.5.1.44]
- cheR-1 (BRE_44): chemotaxis protein methyltransferase [K00575; EC 2.1.1.80]
- cheY-1 (BRE_556): chemotaxis response regulator [K03413]
- cheW-2 (BRE_570): purine-binding chemotaxis protein [K03408]
- cheA-1 (BRE_572): chemotaxis histidine kinase [K03407; EC 2.7.13.3]
- cheB-2 (BRE_573): protein-glutamate methylesterase [K03412; EC 3.1.1.61, 3.5.1.44]
- cheY-2 (BRE_575): chemotaxis response regulator [K03413]
- mcp-1 (BRE_584): methyl-accepting chemotaxis protein [K03406]
- mcp-2 (BRE_600): methyl-accepting chemotaxis protein [K03406]
- mcp-3 (BRE_601): methyl-accepting chemotaxis protein [K03406]
- BRE_610: chemotaxis protein CheD [K03411; EC 3.5.1.44]
- cheA-2 (BRE_675): chemotaxis histidine kinase [K03407; EC 2.7.13.3]
- cheW-3 (BRE_676): purine-binding chemotaxis protein CheW [K03408]
- cheX (BRE_677): chemotaxis protein CheX [K03409]
- cheY3 (BRE_678): chemotaxis response regulator [K03413]
- mcp-4 (BRE_686): methyl-accepting chemotaxis protein [K03406]
- mcp-5 (BRE_687): methyl-accepting chemotaxis protein [K03406]

[Compounds on the reference map, across all species]
L-Aspartate; Dipeptide; D-Ribose; D-Galactose; Maltose; Serine

[Related pathways]
- Flagellar assembly
